Bacterial secretion system - Phreatobacter stygius
KEGG pathway pstg03070
Organism: Phreatobacter stygius (Prokaryotes > Bacteria > Alphaproteobacteria > Phreatobacter)
The steps and any description are KEGG's general ones. This genome's genes are matched to them by orthology.
Class: Environmental Information Processing > Membrane transport

Genes:
- secA (E8M01_09100): preprotein translocase subunit SecA [K03070; EC 7.4.2.8]
- secB (E8M01_14630): protein-export chaperone SecB [K03071]
- secD (E8M01_33610): preprotein translocase subunit SecD [K03072]
- secE (E8M01_33390): preprotein translocase subunit SecE [K03073]
- secF (E8M01_33605): preprotein translocase subunit SecF [K03074]
- secG (E8M01_32880): preprotein translocase subunit SecG [K03075]
- secY (E8M01_33220): preprotein translocase subunit SecY [K03076]
- E8M01_09355: signal recognition particle protein [K03106; EC 3.6.5.4]
- ftsY (E8M01_10570): signal recognition particle-docking protein FtsY [K03110]
- tatB (E8M01_33890): sec-independent protein translocase protein TatB [K03117]
- tatC (E8M01_33885): sec-independent protein translocase protein TatC [K03118]
- E8M01_06660: type IV secretory system conjugative DNA transfer family protein [K03205; EC 7.4.2.8]
- yajC (E8M01_33615): preprotein translocase subunit YajC [K03210]
- yidC (E8M01_14985): membrane protein insertase YidC [K03217]
- tssM (E8M01_07220): type VI secretion system protein ImpL [K11891]
- tssL (E8M01_07225): type VI secretion system protein ImpK [K11892]
- tssI (E8M01_07190): type VI secretion system secreted protein VgrG [K11904]
- tssH (E8M01_07145): type VI secretion system protein VasG [K11907]
- E8M01_16795: transporter [K12340]
- E8M01_33995: channel protein TolC [K12340]
